Organism: Populus trichocarpa
Source: MapMan bin assignment (PLAZA 5.0)

Lipid transporter (3):
- LOC7462513 (ABC transporter G family member STR)
- LOC7486716 (ABC transporter G family member STR)
- LOC7497745 (ABC transporter G family member STR2)

Phosphate transporter (1):
- LOC18105675 (low affinity inorganic phosphate transporter 4)

MapMan bin: External stimuli response > symbiont > solute transport
Identifier: 26.10.4
Parent bin: External stimuli response > symbiont
Child terms with annotated genes: External stimuli response > symbiont > solute transport > lipid transporter (STR) (3); External stimuli response > symbiont > solute transport > phosphate transporter (PT4) (1)
